# Coenzyme metabolism > iron-sulfur cluster assembly machinery > plastid-to-cytosol iron-sulfur cluster transfer

Organism: Setaria viridis
Source: MapMan bin assignment (PLAZA 5.0)

Coenzyme metabolism > iron-sulfur cluster assembly machinery > plastid-to-cytosol iron-sulfur cluster transfer > transfer factor (NEET) (1):
LOC117842421

Identifier: 7.11.4
Parent bin: Coenzyme metabolism > iron-sulfur cluster assembly machinery
Child terms with annotated genes: Coenzyme metabolism > iron-sulfur cluster assembly machinery > plastid-to-cytosol iron-sulfur cluster transfer > transfer factor (NEET) (1)
